Organism: Candidatus Methanoliparum sp. LAM-1, genome GCF_020885915.1 (Euryarchaeota); 4 of 9 orthologous groups of one pathway present.

- SecY, Preprotein translocase subunit SecY (COG0201): LPC15_RS00425 (WP_229234743.1, 497 aa)
- Srp, Signal recognition particle GTPase Srp/Ffh (COG0541): LPC15_RS00855 (WP_229234824.1, 445 aa)
- FtsY, Signal recognition particle GTPase FtsY (COG0552): LPC15_RS00860 (WP_229234825.1, 353 aa)
- Oxa1, Archaeal membrane insertase Oxa1/YidC (COG1422): LPC15_RS00430 (WP_229234744.1, 225 aa)
Not found in this genome: SecA (COG0653), SecB (COG1952), SecE (COG0690), SecG (COG1314), YidC (COG0706)

Pathway or system: Sec pathway.
